Galactose metabolism in Mesonia hippocampi

Class: Carbohydrate metabolism. Proteins placed by automatic annotation (unreviewed entries).

Member: UDP-glucose 4-epimerase (EC 5.1.3.2). Genes: GGR32_000737 (A0A840EPD5), GGR32_000186 (A0A840EUZ9)
  UDP-alpha-D-glucose = UDP-alpha-D-galactose [RHEA:22168]
